Organism: Opisthorchis felineus. Proteins placed by automatic annotation (unreviewed entries).

Sub-pathway: L-homocysteine from S-adenosyl-L-homocysteine
Step 1 of 1: adenosylhomocysteinase (EC 3.13.2.1). Genes: CRM22_008270 (A0A4S2LK93), CRM22_006158 (A0A4S2LUK8)
  S-adenosyl-L-homocysteine + H2O = L-homocysteine + adenosine [RHEA:21708]

Pathway: L-homocysteine biosynthesis (amino-acid biosynthesis) in Opisthorchis felineus.
